PpGpp biosynthesis in Nakamurella multipartita DSM 44233

Class: Purine metabolism. Proteins placed by automatic annotation (unreviewed entries).

Sub-pathway: ppGpp from GTP
Step 1 of 2: GTP diphosphokinase (EC 2.7.6.5). Genes: Namu_3380 (C8XE05)
  GTP + ATP = guanosine 3'-diphosphate 5'-triphosphate + AMP [RHEA:22088]
